GMP biosynthesis in Planococcus massiliensis

Class: Purine metabolism. Proteins placed by automatic annotation (unreviewed entries).

Sub-pathway: GMP from XMP (L-Gln route)
Step 1 of 1: GMP synthase (glutamine-hydrolyzing) (EC 6.3.5.2). Genes: guaA (BN1080_02629, A0A098EPA7)
  XMP + L-glutamine + ATP + H2O = GMP + L-glutamate + AMP + diphosphate + 2 H(+) [RHEA:11680]
